O-Antigen nucleotide sugar biosynthesis - Legionella jordanis
KEGG pathway ljr00541
Organism: Legionella jordanis (Prokaryotes > Bacteria > other Gammaproteobacteria > Legionella)
Derived from the reference map by orthology, which does not show that the pathway is active here.
Class: Metabolism > Glycan biosynthesis and metabolism

The O-antigen is a repetitive glycan polymer with a repeat unit of two to six sugar residues, and comprises the outermost and immunogenic domain of the lipopolysaccharide (map00540). Most of the sugar residues are derived from nucleotide sugars and the genes for their biosynthesis seem to be well conserved among Gram-negative bacterial species. They include UDP-sugars synthesized from Glc-1P via UDP-Glc or from GlcNAc-1P via UDP-GlcNAc, GDP-sugars synthesized from Fru-6P via GDP-Man, and dTDP-sugars and CDP-sugars synthesized from Glc-1P via dTDP-Glc and CDP-Glc, respectively. CMP-sugars are also synthesized from UDP-GlcNAc. The O-antigen nucleotide sugar biosynthesis genes often form gene clusters with glycosyltransferase genes and other processing genes such as for translocation and polymerization.

CMP-KDO biosynthesis, ribulose-5P => CMP-KDO (module M00063, complete in this genome)
1. D-Ribulose 5-phosphate <=> D-Arabinose 5-phosphate. D-Arabinose 5-phosphate <=> D-Ribulose 5-phosphate (R01530, EC 5.3.1.13). Catalysed by arabinose-5-phosphate isomerase: kdsD (NCTC11533_01057).
2. D-Arabinose 5-phosphate => 3-Deoxy-D-manno-octulosonate 8-phosphate. 3-Deoxy-D-manno-octulosonate 8-phosphate + Orthophosphate <=> Phosphoenolpyruvate + D-Arabinose 5-phosphate + H2O (R03254, EC 2.5.1.55). Catalysed by 2-dehydro-3-deoxyphosphooctonate aldolase (KDO 8-P synthase): kdsA (NCTC11533_01707).
3. 3-Deoxy-D-manno-octulosonate 8-phosphate => 3-Deoxy-D-manno-octulosonate. 3-Deoxy-D-manno-octulosonate 8-phosphate + H2O <=> 3-Deoxy-D-manno-octulosonate + Orthophosphate (R03350, EC 3.1.3.45). Catalysed by 3-deoxy-D-manno-octulosonate 8-phosphate phosphatase (KDO 8-P phosphatase): kdsC (NCTC11533_01056).
4. 3-Deoxy-D-manno-octulosonate => CMP-3-deoxy-D-manno-octulosonate. CTP + 3-Deoxy-D-manno-octulosonate <=> Diphosphate + CMP-3-deoxy-D-manno-octulosonate (R03351, EC 2.7.7.38). Catalysed by 3-deoxy-manno-octulosonate cytidylyltransferase (CMP-KDO synthetase): kdsB (NCTC11533_02117).

dTDP-L-Rha biosynthesis, Glc-1P => dTDP-L-Rha (module M00793, partly present)
1. D-Glucose 1-phosphate => dTDP-glucose. dTTP + D-Glucose 1-phosphate <=> Diphosphate + dTDP-glucose (R02328, EC 2.7.7.24). Catalysed by glucose-1-phosphate thymidylyltransferase: rmlA2 (NCTC11533_01918).
2. dTDP-glucose => dTDP-4-oxo-6-deoxy-D-glucose. dTDP-glucose <=> dTDP-4-oxo-6-deoxy-D-glucose + H2O (R06513, EC 4.2.1.46). Catalysed by dTDP-glucose 4,6-dehydratase: rmlB_1 (NCTC11533_01919), arnA (NCTC11533_02017).
3. dTDP-4-oxo-6-deoxy-D-glucose => dTDP-4-dehydro-beta-L-rhamnose. Reaction R06514. No gene is listed for this step.
4. dTDP-4-dehydro-beta-L-rhamnose => dTDP-L-rhamnose. dTDP-L-rhamnose + NADP+ <=> dTDP-4-dehydro-beta-L-rhamnose + NADPH + H+ (R02777, EC 1.1.1.133). Catalysed by dTDP-4-dehydrorhamnose reductase: strL (NCTC11533_01927).

UDP-L-FucNAc biosynthesis, UDP-GlcNAc => UDP-L-FucNAc (module M00923, partly present)
1. UDP-N-acetyl-alpha-D-glucosamine => UDP-2-acetamido-2,6-dideoxy-beta-L-arabino-hexos-4-ulose. UDP-N-acetyl-alpha-D-glucosamine <=> UDP-2-acetamido-2,6-dideoxy-beta-L-arabino-hexos-4-ulose + H2O (R09697, EC 4.2.1.115). Catalysed by UDP-N-acetylglucosamine 4,6-dehydratase: capD_2 (NCTC11533_01926).
2. UDP-2-acetamido-2,6-dideoxy-beta-L-arabino-hexos-4-ulose => UDP-2-acetamido-2,6-dideoxy-beta-L-lyxo-4-hexulose. Reaction R12553. No gene is listed for this step.
3. UDP-2-acetamido-2,6-dideoxy-beta-L-lyxo-4-hexulose => UDP-2-acetamido-2,6-dideoxy-beta-L-talose. Reaction R12552. No gene is listed for this step.
4. UDP-2-acetamido-2,6-dideoxy-beta-L-talose <=> UDP-N-acetyl-beta-L-fucosamine (R10676, EC 5.1.3.28). Catalysed by UDP-N-acetyl-L-fucosamine synthase: wecB_2 (NCTC11533_01925).

GDP-DDmanHep biosynthesis, sedoheptulose-7P => GDP-DDmanHep (module M01028, partly present)
1. Sedoheptulose 7-phosphate <=> D-glycero-alpha-D-manno-Heptose 7-phosphate (R09769, EC 5.3.1.28). Catalysed by D-sedoheptulose 7-phosphate isomerase: yraO (NCTC11533_02903).
2. D-glycero-alpha-D-manno-Heptose 7-phosphate => D-glycero-alpha-D-manno-Heptose 1,7-bisphosphate. Reaction R09770. No gene is listed for this step.
3. D-glycero-alpha-D-manno-Heptose 1,7-bisphosphate => D-glycero-alpha-D-manno-Heptose 1-phosphate. D-glycero-alpha-D-manno-Heptose 1,7-bisphosphate + H2O <=> D-glycero-alpha-D-manno-Heptose 1-phosphate + Orthophosphate (R09771, EC 3.1.3.83). Catalysed by D-glycero-D-manno-heptose 1,7-bisphosphate phosphatase: gmhB (NCTC11533_00691).
4. D-glycero-alpha-D-manno-Heptose 1-phosphate => GDP-D-glycero-alpha-D-manno-heptose. Reaction R09772. No gene is listed for this step.

Further reactions
UDP-glucose => UDP-glucuronate. UDP-glucose + H2O + 2 NAD+ <=> UDP-glucuronate + 2 NADH + 2 H+ (R00286, EC 1.1.1.22). Catalysed by UDPglucose 6-dehydrogenase: ugd_1 (NCTC11533_00958), ugd_2 (NCTC11533_02016).
Sedoheptulose 7-phosphate <=> D-glycero-beta-D-manno-Heptose 7-phosphate (R05645, EC 5.3.1.28). Catalysed by D-sedoheptulose 7-phosphate isomerase: yraO.
D-glycero-beta-D-manno-Heptose 1,7-bisphosphate => D-glycero-beta-D-manno-Heptose 1-phosphate. D-glycero-beta-D-manno-Heptose 1,7-bisphosphate + H2O <=> D-glycero-beta-D-manno-Heptose 1-phosphate + Orthophosphate (R05647, EC 3.1.3.82). Catalysed by D-glycero-D-manno-heptose 1,7-bisphosphate phosphatase: gmhB.
CDP-4-dehydro-6-deoxy-D-glucose => CDP-4-dehydro-3,6-dideoxy-D-glucose. CDP-4-dehydro-3,6-dideoxy-D-glucose + NAD+ + H2O <=> CDP-4-dehydro-6-deoxy-D-glucose + NADH + H+ (R03391, EC 1.17.1.1). Catalysed by CDP-4-dehydro-6-deoxyglucose reductase, E3: ascD (NCTC11533_02817).
CDP-4-dehydro-6-deoxy-D-glucose => CDP-4-dehydro-3,6-dideoxy-D-glucose. CDP-4-dehydro-3,6-dideoxy-D-glucose + NADP+ + H2O <=> CDP-4-dehydro-6-deoxy-D-glucose + NADPH + H+ (R03392, EC 1.17.1.1). Catalysed by CDP-4-dehydro-6-deoxyglucose reductase, E3: ascD.
CDP-3,6-dideoxy-D-glucose <=> CDP-3,6-dideoxy-D-mannose (R04266, EC 5.1.3.10). Catalysed by CDP-paratose 2-epimerase: rmlB_2 (NCTC11533_02025).
UDP-2-acetamido-2-deoxy-alpha-D-ribo-hex-3-uluronate => UDP-2-acetamido-3-amino-2,3-dideoxy-alpha-D-glucuronate. UDP-2-acetamido-2-deoxy-alpha-D-ribo-hex-3-uluronate + L-Glutamate <=> UDP-2-acetamido-3-amino-2,3-dideoxy-alpha-D-glucuronate + 2-Oxoglutarate (R10141, EC 2.6.1.98). Catalysed by UDP-2-acetamido-2-deoxy-ribo-hexuluronate aminotransferase: arnB_1 (NCTC11533_01253).
dTDP-4-oxo-6-deoxy-D-glucose => dTDP-4-amino-4,6-dideoxy-D-galactose. dTDP-4-amino-4,6-dideoxy-D-galactose + 2-Oxoglutarate <=> dTDP-4-oxo-6-deoxy-D-glucose + L-Glutamate (R04438, EC 2.6.1.59). Catalysed by dTDP-4-amino-4,6-dideoxygalactose transaminase: arnB_2 (NCTC11533_01917).
UDP-N-acetyl-alpha-D-glucosamine <=> UDP-N-acetyl-D-mannosamine (R00420, EC 5.1.3.14). Catalysed by UDP-N-acetylglucosamine 2-epimerase (non-hydrolysing): wecB_2, wecB_1 (NCTC11533_01383).
D-Mannose 1-phosphate <=> GDP-mannose. GTP + D-Mannose 1-phosphate <=> Diphosphate + GDP-mannose (R00885, EC 2.7.7.13). Catalysed by mannose-1-phosphate guanylyltransferase / mannose-6-phosphate isomerase: cpsB (NCTC11533_01951).
D-Glucose 1-phosphate <=> UDP-glucose. UTP + D-Glucose 1-phosphate <=> Diphosphate + UDP-glucose (R00289, EC 2.7.7.9). Catalysed by UTP--glucose-1-phosphate uridylyltransferase: galU_1 (NCTC11533_00959), galU_2 (NCTC11533_02028).
N-Acetyl-alpha-D-glucosamine 1-phosphate => UDP-N-acetyl-alpha-D-glucosamine. UTP + N-Acetyl-alpha-D-glucosamine 1-phosphate <=> Diphosphate + UDP-N-acetyl-alpha-D-glucosamine (R00416, EC 2.7.7.23). Catalysed by bifunctional UDP-N-acetylglucosamine pyrophosphorylase / glucosamine-1-phosphate N-acetyltransferase: glmU (NCTC11533_00072).

Compounds on the reference map, across all species
UDP-glucose; UDP-N-acetyl-alpha-D-glucosamine; UDP-alpha-D-galactose; D-Fructose 6-phosphate; GDP-mannose; D-Glucose 1-phosphate; CMP-N-acetylneuraminate; UDP-glucuronate; UDP-N-acetyl-D-galactosamine; N-Acetylneuraminate; D-Mannose 6-phosphate; GDP-L-fucose; CDP-glucose; UDP-D-galacturonate; D-Mannose 1-phosphate; N-Acetyl-D-mannosamine; dTDP-4-dehydro-beta-L-rhamnose; dTDP-glucose; UDP-N-acetyl-D-mannosamine; CDP-4-dehydro-6-deoxy-D-glucose; GDP-4-dehydro-6-deoxy-D-mannose; CDP-abequose; UDP-L-iduronate; GDP-6-deoxy-D-talose; GDP-6-deoxy-D-mannose; dTDP-6-deoxy-beta-L-talose; dTDP-L-rhamnose; CDP-3,6-dideoxy-D-glucose; CDP-3,6-dideoxy-D-mannose; UDP-alpha-D-galactofuranose; dTDP-4-amino-4,6-dideoxy-D-glucose; CDP-4-dehydro-3,6-dideoxy-D-glucose; dTDP-4-amino-4,6-dideoxy-D-galactose; N-Acetyl-alpha-D-glucosamine 1-phosphate; UDP-N-acetyl-2-amino-2-deoxy-D-glucuronate; UDP-2-acetamido-4-dehydro-2,6-dideoxyglucose; UDP-2-acetamido-4-amino-2,4,6-trideoxy-alpha-D-glucose; dTDP-4-acetamido-4,6-dideoxy-D-glucose; UDP-N-acetyl-D-mannosaminouronate; dTDP-D-fucose; dTDP-4-oxo-6-deoxy-D-glucose; dTDP-3-oxo-6-deoxy-D-glucose; dTDP-3-amino-3,6-dideoxy-D-glucose; UDP-N-acetyl-D-galactosaminuronic acid; CDP-4-dehydro-3,6-dideoxy-D-glucose epimer; CDP-ascarylose; UDP-2,3-diacetamido-2,3-dideoxy-alpha-D-glucuronate; UDP-2,3-diacetamido-2,3-dideoxy-alpha-D-mannuronate; UDP-2-acetamido-2,6-dideoxy-beta-L-arabino-hexos-4-ulose; dTDP-3-amino-3,6-dideoxy-alpha-D-galactopyranose; dTDP-3-dehydro-6-deoxy-alpha-D-galactopyranose; UDP-4-amino-4,6-dideoxy-N-acetyl-beta-L-altrosamine; UDP-2,4-bis(acetamido)-2,4,6-trideoxy-beta-L-altropyranose; 2,4-Bis(acetamido)-2,4,6-trideoxy-beta-L-altropyranose; Pseudaminic acid; CMP-pseudaminic acid; dTDP-3-acetamido-3,6-dideoxy-alpha-D-galactopyranose; UDP-2-acetamido-3-amino-2,3-dideoxy-alpha-D-glucuronate; UDP-2-acetamido-2-deoxy-alpha-D-ribo-hex-3-uluronate; dTDP-4-acetamido-4,6-dideoxy-alpha-D-galactose; GDP-4-dehydro-3,6-dideoxy-alpha-D-mannose; GDP-beta-L-colitose; GDP-4-amino-4,6-dideoxy-alpha-D-mannose; GDP-4-acetamido-4,6-dideoxy-alpha-D-mannose; dTDP-alpha-D-fucofuranose; UDP-2-acetamido-2,6-dideoxy-beta-L-talose; UDP-2-acetamido-2,6-dideoxy-beta-L-lyxo-4-hexulose; UDP-N-acetyl-beta-L-fucosamine; UDP-2-acetamido-2-deoxy-alpha-D-galacturonamide; UDP-2,3-dideoxy-2-acetamido-3-acetamidino-alpha-D-mannuronic acid; UDP-2-acetamido-4-(D-alanylamino)-2,4,6-trideoxy-alpha-D-glucopyranose; UDP-2-acetamido-4-(D-alanylamino)-2,4,6-trideoxy-alpha-D-mannopyranose; 2-Acetamido-4-(D-alanylamino)-2,4,6-trideoxy-D-mannopyranose; 5-N-Acetyl-7-N-(D-alanyl)-legionaminic acid; CMP-5-N-acetyl-7-N-(D-alanyl)-legionaminic acid; UDP-2,4-diacetamido-2,4,6-trideoxy-beta-L-idose; UDP-2,4-diacetamido-2,4,6-trideoxy-beta-L-gulose; 2,4-Diacetamido-2,4,6-trideoxy-beta-L-gulose; 5,7-Diacetamido-3,5,7,9-tetradeoxy-L-glycero-D-galacto-non-2-ulosonic acid; CMP-5,7-diacetamido-3,5,7,9-tetradeoxy-L-glycero-D-galacto-non-2-ulosonic acid; dTDP-3-acetamido-3,6-dideoxy-alpha-D-glucose; UDP-2-acetamido-2,6-dideoxy-beta-L-mannose; UDP-2-acetamido-2,6-dideoxy-beta-L-glucose; UDP-2-acetamido-2,6-dideoxy-alpha-D-galactose; UDP-2-acetamido-2,6-dideoxy-alpha-D-glucose; UDP-2,6-dideoxy-2-acetamidino-beta-L-galactose; UDP-4-amino-4,6-dideoxy-N-acetyl-beta-L-idosamine; GDP-N-formyl-alpha-D-perosamine; UDP-2-acetamido-4-amino-2,4,6-trideoxy-D-galactose; UDP-2-acetamido-2-deoxy-L-altruronic acid

Modules complete in this genome
CMP-KDO biosynthesis, ribulose-5P => CMP-KDO (M00063)

Related pathways
Amino sugar and nucleotide sugar metabolism
